Malonyl-CoA biosynthesis in Shewanella woodyi ATCC 51908

Class: Lipid metabolism. Proteins placed by automatic annotation (unreviewed entries).

Sub-pathway: malonyl-CoA from acetyl-CoA
Step 1 of 1: biotin carboxylase (EC 6.3.4.14). Genes: Swoo_0544 (B1KR23)
  N(6)-biotinyl-L-lysyl-[protein] + hydrogencarbonate + ATP = N(6)-carboxybiotinyl-L-lysyl-[protein] + ADP + phosphate + H(+) [RHEA:13501]
